Protein lipoylation via endogenous pathway in Pseudoxanthomonas wuyuanensis

Class: Protein modification. Proteins placed by automatic annotation (unreviewed entries).

Sub-pathway: protein N(6)-(lipoyl)lysine from octanoyl-[acyl-carrier-protein]
Step 1 of 2: lipoyl(octanoyl) transferase (EC 2.3.1.181). Genes: lipB (SAMN06296416_103116, A0A286D680)
  octanoyl-[ACP] + L-lysyl-[protein] = N(6)-octanoyl-L-lysyl-[protein] + holo-[ACP] + H(+) [RHEA:17665]
Step 2 of 2: lipoyl synthase (EC 2.8.1.8). Genes: lipA (SAMN06296416_10272, A0A286D282)
  [[Fe-S] cluster scaffold protein carrying a second [4Fe-4S](2+) cluster] + N(6)-octanoyl-L-lysyl-[protein] + 2 oxidized [2Fe-2S]-[ferredoxin] + 2 S-adenosyl-L-methionine + 4 H(+) = [[Fe-S] cluster scaffold protein] + N(6)-[(R)-dihydrolipoyl]-L-lysyl-[protein] + 4 Fe(3+) + 2 hydrogen sulfide + 2 5'-deoxyadenosine + 2 L-methionine + 2 reduced [2Fe-2S]-[ferredoxin] [RHEA:16585]
